A KEGG organism pathway
Organism: Hymenobacter jejuensis (Prokaryotes > Bacteria > Bacteroidota > Hymenobacter)
The steps and any description are KEGG's general ones. This genome's genes are matched to them by orthology.

[Reactions]
- (5S,6S)-6-Amino-5-hydroxycyclohexa-1,3-diene-1-carboxylate <=> (1R,6S)-6-Amino-5-oxocyclohex-2-ene-1-carboxylate (R09707, EC 5.3.3.17). Catalysed by trans-2,3-dihydro-3-hydroxyanthranilate isomerase: FHG12_16195.
- Chorismate => Anthranilate. Chorismate + L-Glutamine <=> Anthranilate + Pyruvate + L-Glutamate (R00986, EC 4.1.3.27). Catalysed by anthranilate synthase component I: FHG12_00605; anthranilate synthase component II: FHG12_00600.

Name of this pathway: Phenazine biosynthesis - Hymenobacter jejuensis
KEGG pathway hyj00405
Class: Metabolism > Biosynthesis of other secondary metabolites
